Pentose and glucuronate interconversions - Vagococcus luciliae
KEGG pathway vlc00040
Organism: Vagococcus luciliae (Prokaryotes > Bacteria > Bacilli > Vagococcus)
Projected from a reference pathway through KEGG orthologs, so not all of it need apply to this organism.
Class: Metabolism > Carbohydrate metabolism

## Reactions
* UDP-glucose <=> UDP-glucuronate. UDP-glucose + H2O + 2 NAD+ <=> UDP-glucuronate + 2 NADH + 2 H+ (R00286, EC 1.1.1.22). Catalysed by UDPglucose 6-dehydrogenase: ugd (G314FT_20620).
* Xylitol <=> D-Xylulose. Xylitol + NAD+ <=> D-Xylulose + NADH + H+ (R01896, EC 1.1.1.14). Catalysed by L-iditol 2-dehydrogenase: G314FT_07390, gatD_1 (G314FT_07400).
* D-Glucose 1-phosphate => UDP-glucose. UTP + D-Glucose 1-phosphate <=> Diphosphate + UDP-glucose (R00289, EC 2.7.7.9). Catalysed by UTP--glucose-1-phosphate uridylyltransferase: gtaB (G314FT_12720).
* D-Ribulose 5-phosphate <=> D-Xylulose 5-phosphate (R01529, EC 5.1.3.1). Catalysed by ribulose-phosphate 3-epimerase: rpe (G314FT_03370).
